Organism: Roseovarius faecimaris. Proteins placed by automatic annotation (unreviewed entries).

Member: acyl phosphate:glycerol-3-phosphate acyltransferase (EC 2.3.1.275). Genes: plsY (EI983_02350, A0A6I6IMZ3)
  an acyl phosphate + sn-glycerol 3-phosphate = a 1-acyl-sn-glycero-3-phosphate + phosphate [RHEA:34075]
Member: phosphate acyltransferase (EC 2.3.1.274). Genes: plsX (EI983_10185, A0A6I6J6G4)
  a fatty acyl-[ACP] + phosphate = an acyl phosphate + holo-[ACP] [RHEA:42292]

Pathway: phospholipid metabolism (lipid metabolism) in Roseovarius faecimaris.
